CoA synthesis in Anaerococcus prevotii ACS 065 V Col13
Subsystem of AGORA2 Anaerococcus prevotii ACS 065 V Col13, a genome-scale metabolic model of Anaerococcus prevotii ACS 065 V Col13, version 2.01. It holds 10 reactions and 10 genes.

- 2-Dehydropantoate <-> 3-methyl-2-oxobutanoate + formaldehyde in the cytosol. 2 dehydropantoate formaldehyde lyase 3 methyl 2 oxobutanoate forming, encoded by HMPREF9290_RS02940.
- apoprotein + Coenzyme A -> acyl carrier protein + proton + adenosine 3,5-bismonophosphate(4-) in the cytosol. acyl-carrier protein synthase (EC 2.7.8.7), encoded by HMPREF9290_RS06610 or WP_004835360.1.
- 2-Dehydropantoate + proton + Nicotinamide adenine dinucleotide phosphate - reduced -> Nicotinamide adenine dinucleotide phosphate + (R)-Pantoate in the cytosol. 2-dehydropantoate 2-reductase (EC 1.1.1.169), encoded by 879305.3.1428.peg.
- ATP + (R)-Pantothenate -> D-4-Phosphopantothenate + ADP + proton in the cytosol. Pantothenate Kinase (EC 2.7.1.33), encoded by 879305.3.1329_9.peg or 879305.3.622_9.peg.
- D-4-Phosphopantothenate + ATP + L-cysteine -> N-((R)-4-Phosphopantothenoyl)-L-cysteine + AMP + proton + Diphosphate in the cytosol. Phosphopantothenate-Cysteine Ligase (EC 6.3.2.-, 6.3.2.5), encoded by HMPREF9290_RS02185.
- N-((R)-4-Phosphopantothenoyl)-L-cysteine + proton -> Carbon dioxide + Pantetheine 4-phosphate in the cytosol. Phosphopantothenoylcysteine Decarboxylase (EC 4.1.1.36), encoded by 879305.3.433.peg.
- ATP + proton + Pantetheine 4-phosphate -> Dephospho-CoA + Diphosphate in the cytosol. Phosphopantetheine Adenylyltransferase (Ec 2.7.7.3), encoded by 879305.3.496_15.peg.
- ATP + Dephospho-CoA -> ADP + Coenzyme A + proton in the cytosol. Dephospho Coenzyme A Kinase (EC 2.7.1.24), encoded by 879305.3.886_12.peg.
- ATP + pantetheine <-> ADP + proton + Pantetheine 4-phosphate in the cytosol. ATP:Pantothenate 4-Phosphotransferase (EC 2.7.1.33), encoded by 879305.3.1329_9.peg or 879305.3.622_9.peg.
- D-4-Phosphopantothenate + CTP + L-cysteine -> N-((R)-4-Phosphopantothenoyl)-L-cysteine + CMP + proton + Diphosphate in the cytosol. (R)-4-Phosphopantothenate:L-Cysteine Ligase Ec:6.3.2.5, encoded by 879305.3.433.peg.

Genes: HMPREF9290_RS02940, HMPREF9290_RS06610, WP_004835360.1, 879305.3.886_12.peg, 879305.3.1428.peg, 879305.3.1329_9.peg, 879305.3.622_9.peg, 879305.3.433.peg, HMPREF9290_RS02185, 879305.3.496_15.peg